Organism: Arabidopsis thaliana
Source: MapMan bin assignment (Mercator4 X4, Ensembl Plants 39)

Genes assigned to this bin (2):
- AT1G66530 (Arginyl-tRNA synthetase, class Ic)
- emb1027 (Arginyl-tRNA synthetase, class Ic)

MapMan bin: Protein biosynthesis > aminoacyl-tRNA synthetase activities > arginine-tRNA ligase
Identifier: 17.2.2
Parent bin: Protein biosynthesis > aminoacyl-tRNA synthetase activities
